MapMan bin: Protein degradation > peptidase families > serine-type peptidase activities > mitochondrion Clp-type protease complex > ClpX chaperone component
Species: Chondrus crispus
Database: MapMan bin assignment (Mercator4 X4, Ensembl Plants 39)
Identifier: 19.5.2.4.2
Parent bin: Protein degradation > peptidase families > serine-type peptidase activities > mitochondrion Clp-type protease complex

Genes assigned to this bin (3):
- CHC_T00009395001 (ATP-dependent Hsl protease ATP-binding subunit HslU, heat shock protein HslU)
- CHC_T00006198001 (hypothetical protein)
- CHC_T00000060001 (hypothetical protein)
